# Cell cycle - Caulobacter - Rickettsia massiliae MTU5
KEGG pathway rms04112
Organism: Rickettsia massiliae MTU5 (Prokaryotes > Bacteria > Alphaproteobacteria > Rickettsia)
Projected from a reference pathway through KEGG orthologs, so not all of it need apply to this organism.
Class: Cellular Processes > Cell growth and death

Interactions and regulation (reference wiring, genes placed by orthology)
- Key: -> activation, -| inhibition, => induced expression, =| repressed expression, --- binding, -+- dissociation, ..> indirect effect, -/- lost interaction, ... state change.
- barA -> RMA_0328 [pleD] (phosphorylation)
- dnaA => dnaB
- the complex of clpP + clpX -| czcR
- czcR => ftsQ; ftsZ; ftsA; ftsW; murG; RMA_0328 [pleD]

Genes
- lon1 (RMA_0639): ATP-dependent protease La [K01338; EC 3.4.21.53]
- clpP (RMA_0760): ATP-dependent Clp protease proteolytic subunit [K01358; EC 3.4.21.92]
- dnaA (RMA_0948): chromosomal replication initiator protein [K02313]
- dnaB (RMA_0840): Replicative DNA helicase [K02314; EC 5.6.2.3]
- RMA_0328: Regulatory components of sensory transduction system [K02488; EC 2.7.7.65]
- murG (RMA_0579): UDP-N-acetylglucosamine--N-acetylmuramyl-(pentapeptide) pyrophosphoryl-undecaprenol N-acetylglucosamine transferase [K02563; EC 2.4.1.227]
- ftsZ (RMA_1048): cell division protein FtsZ [K03531]
- clpX (RMA_1104): ATP-dependent Clp protease ATP-binding subunit ClpX [K03544]
- ftsW (RMA_0578): Cell division protein ftsW [K03588; EC 2.4.99.28]
- ftsQ (RMA_0342): cell division protein FtsQ [K03589]
- ftsA (RMA_0343): cell division protein FtsA [K03590]
- RMA_1368: aspartyl protease family protein [K06985]
- barA (RMA_0317): Histidine kinase sensor protein [K07716; EC 2.7.13.3]
- RMA_0211: regulator of sigma E protease [K11749; EC 3.4.24.-]
- czcR (RMA_0109): Transcriptional activator protein CzcR [K13584]
